Purine synthesis in Bifidobacterium longum ERR2230052
Subsystem of AGORA2 Bifidobacterium longum ERR2230052, a genome-scale metabolic model of Bifidobacterium longum ERR2230052, version 2.01. It holds 11 reactions and 10 genes.

1. adenylsuccinate lyase (ADSL1r), EC 4.3.2.2
   N6-(1,2-Dicarboxyethyl)-AMP <-> AMP + Fumarate  (cytosol)
   Genes: ERR2230052.contigs.RAST.CDS.201
   Rhea 16856; KEGG R01083; MetaNetX MNXR95493

2. adenylosuccinate lyase (ADSL2r), EC 4.3.2.2
   (S)-2-[5-Amino-1-(5-phospho-D-ribosyl)imidazole-4-carboxamido]succinate <-> 5-Amino-1-(5-Phospho-D-ribosyl)imidazole-4-carboxamide + Fumarate  (cytosol)
   Genes: ERR2230052.contigs.RAST.CDS.201
   MetaNetX MNXR95494

3. Phosphoribosylaminoimidazolecarboxamide Formyltransferase (AICART), EC 2.1.2.3
   10-Formyltetrahydrofolate + 5-Amino-1-(5-Phospho-D-ribosyl)imidazole-4-carboxamide <-> 5-Formamido-1-(5-phospho-D-ribosyl)imidazole-4-carboxamide + 5,6,7,8-Tetrahydrofolate  (cytosol)
   Genes: ERR2230052.contigs.RAST.CDS.379 and ERR2230052.contigs.RAST.CDS.379
   Rhea 22195; KEGG R04560; MetaNetX MNXR95639

4. IMP Cyclohydrolase (IMPC), EC 2.1.2.3, 3.5.4.10
   H2O + IMP <-> 5-Formamido-1-(5-phospho-D-ribosyl)imidazole-4-carboxamide  (cytosol)
   Genes: ERR2230052.contigs.RAST.CDS.379 and ERR2230052.contigs.RAST.CDS.379
   Rhea 18448; KEGG R01127; MetaNetX MNXR100783

5. Glutamine Phosphoribosyldiphosphate Amidotransferase (GLUPRT), EC 2.4.2.14
   L-glutamine + H2O + 5-Phospho-alpha-D-ribose 1-diphosphate -> L-glutamate + Diphosphate + 5-Phospho-beta-D-ribosylamine  (cytosol)
   Genes: ERR2230052.contigs.RAST.CDS.756
   Rhea 14908; KEGG R01072; MetaNetX MNXR100287

6. phosphoribosylglycinamide synthetase (PRAGS), EC 6.3.4.13
   ATP + Glycine + 5-Phospho-beta-D-ribosylamine -> ADP + N1-(5-Phospho-D-ribosyl)glycinamide + H+ + phosphate  (cytosol)
   Genes: ERR2230052.contigs.RAST.CDS.758
   MetaNetX MNXR69784

7. GAR transformylase-T (GART), EC 2.1.2.-
   ATP + Formate + N1-(5-Phospho-D-ribosyl)glycinamide -> ADP + N2-Formyl-N1-(5-phospho-D-ribosyl)glycinamide + H+ + phosphate  (cytosol)
   Genes: ERR2230052.contigs.RAST.CDS.738
   MetaNetX MNXR2552

8. Phosphoribosylformylglycinamidine Synthase (PRFGS), EC 6.3.5.3
   ATP + N2-Formyl-N1-(5-phospho-D-ribosyl)glycinamide + L-glutamine + H2O -> ADP + 2-(Formamido)-N1-(5-phospho-D-ribosyl)acetamidine + L-glutamate + H+ + phosphate  (cytosol)
   Genes: unknown gene and ERR2230052.contigs.RAST.CDS.741 and ERR2230052.contigs.RAST.CDS.741
   MetaNetX MNXR103165

9. phosphoribosylaminoimidazole synthase (PRAIS), EC 6.3.3.1
   ATP + 2-(Formamido)-N1-(5-phospho-D-ribosyl)acetamidine -> ADP + 5-amino-1-(5-phospho-D-ribosyl)imidazole + 2 H+ + phosphate  (cytosol)
   Genes: ERR2230052.contigs.RAST.CDS.757
   MetaNetX MNXR103157

10. Phosphoribosylaminoimidazole carboxylase (AIRC4), EC 4.1.1.21
   5-amino-1-(5-phospho-D-ribosyl)imidazole + ATP + Bicarbonate -> 5-amino-1-(5-phospho-D-ribosyl)imidazole-4-carboxylate + ADP + H+ + phosphate  (cytosol)
   Genes: ERR2230052.contigs.RAST.CDS.764 and ERR2230052.contigs.RAST.CDS.765
   MetaNetX MNXR79878

11. phosphoribosylaminoimidazolesuccinocarboxamide synthase (PRASCSi), EC 6.3.2.6
   5-amino-1-(5-phospho-D-ribosyl)imidazole-4-carboxylate + L-aspartate + ATP -> (S)-2-[5-Amino-1-(5-phospho-D-ribosyl)imidazole-4-carboxamido]succinate + ADP + H+ + phosphate  (cytosol)
   Genes: ERR2230052.contigs.RAST.CDS.740
   MetaNetX MNXR103158

Genes: ERR2230052.contigs.RAST.CDS.201, ERR2230052.contigs.RAST.CDS.379, ERR2230052.contigs.RAST.CDS.764, ERR2230052.contigs.RAST.CDS.765, ERR2230052.contigs.RAST.CDS.738, ERR2230052.contigs.RAST.CDS.756, ERR2230052.contigs.RAST.CDS.758, ERR2230052.contigs.RAST.CDS.757, ERR2230052.contigs.RAST.CDS.740, ERR2230052.contigs.RAST.CDS.741